A KEGG organism pathway
Organism: Bradyrhizobium lupini (Prokaryotes > Bacteria > Alphaproteobacteria > Bradyrhizobium)
Derived from the reference map by orthology, which does not show that the pathway is active here.
Only part of this genome's gene assignments is listed here.

[Reactions]
* D-Glucuronolactone <=> D-Glucarate. D-Glucuronolactone + NAD+ + 2 H2O <=> D-Glucarate + NADH + H+ (R02957, EC 1.2.1.3). Catalysed by aldehyde dehydrogenase (NAD+): AB3L03_22045.
* 5-Dehydro-4-deoxy-D-glucarate <=> 2,5-Dioxopentanoate. 5-Dehydro-4-deoxy-D-glucarate <=> 2,5-Dioxopentanoate + H2O + CO2 (R02279, EC 4.2.1.41). Catalysed by 5-dehydro-4-deoxyglucarate dehydratase: kdgD (AB3L03_30575).
* 2,5-Dioxopentanoate <=> 2-Oxoglutarate. 2,5-Dioxopentanoate + NADP+ + H2O <=> 2-Oxoglutarate + NADPH + H+ (R00264, EC 1.2.1.3). Catalysed by aldehyde dehydrogenase (NAD+): AB3L03_22045.

This pathway is Ascorbate and aldarate metabolism - Bradyrhizobium lupini.
KEGG pathway blup00053
Class: Metabolism > Carbohydrate metabolism
